A KEGG organism pathway
Organism: Phyllostomus discolor (pale spear-nosed bat) (Eukaryotes > Animals > Mammals > Chiroptera)
Derived from the reference map by orthology, which does not show that the pathway is active here.

## Interactions and regulation (reference wiring, genes placed by orthology)
APAF1 activates CASP9.
CASP9 activates CASP3.
CASP1 activates BID.
TARDBP inhibits ND1 group (ND1, ND2, ND3, ND4, ND4L, ND5, NDUFV1, NDUFV2, NDUFV3, NDUFA1, NDUFA2, NDUFA3, NDUFA6, NDUFA7, NDUFA8, NDUFA9, NDUFA10, NDUFAB1, NDUFA11, NDUFA12, NDUFA13, NDUFB1, NDUFB2, NDUFB3, NDUFB4, NDUFB5, NDUFB6, NDUFB7, NDUFB8, NDUFB9, NDUFB10, NDUFB11, NDUFS1, NDUFS2, NDUFS3, NDUFS4, NDUFS5, NDUFS6, NDUFS7, NDUFS8, NDUFC1, NDUFC2, 114510641 [NDUFV2], 114503741 [NDUFA3], 114513801 [NDUFA4], 114501792 [NDUFB3], 114510806 [NDUFB8], 114499356 [NDUFB9]).
BCL2L1 has lost its interaction with 114499664 [CYC] group (114499664 [CYC], 114506519 [CYC], 114506811 [CYC], 114508100 [CYC]).
114499664 [CYC] group activates CASP9.
BAX indirectly activates 114499664 [CYC] group.
BAD indirectly activates 114499664 [CYC] group.
BCL2 binds SOD1.
SOD1 activates Superoxide/Hydrogen peroxide/Peroxynitrite.
SOD1 inhibits BCL2, TOMM40L/TOMM40 and VDAC1.
SOD1 indirectly inhibits SDHA group (SDHA, SDHB, SDHC, SDHD) and COX3 group (COX3, COX1, COX2, 114492998 [COX5A], 114499638 [COX5B], 114509536 [COX6A], 114511032 [COX6B], 114511557 [COX6B], 114514888 [COX6C], 114493900 [COX7A], 114504923 [COX7C], 114509221 [COX7C], 114515153 [COX7C], 114500670 [COX8]).
Superoxide/Hydrogen peroxide/Peroxynitrite inhibits SLC1A2.
BCL2 has lost its interaction with 114499664 [CYC] group.
ALS2 binds RAC1.
ALS2 has lost its interaction with RAB5A.
NOS2 activates Nitric oxide.
PINK1 activates PRKN.
The complex of TBK1 + TANK activates SMCR8 by phosphorylation.
The complex of TBK1 + TANK has lost its interaction with OPTN and SQSTM1.
SQSTM1 has lost its interaction with MAP1LC3B/MAP1LC3A/MAP1LC3C.
OPTN has lost its interaction with MAP1LC3B/MAP1LC3A/MAP1LC3C.
MTOR inhibits the complex of ULK1/ULK2 + ATG13 + RB1CC1 + ATG101 by phosphorylation.
The complex of C9orf72 + WDR41 + SMCR8 activates RAB8A/RAB39B.
RAB1A has lost its interaction with C9orf72.
C9orf72 has lost its interaction with the complex of ULK1/ULK2 + ATG13 + RB1CC1 + ATG101.
AMBRA1 activates the complex of BECN1/BECN2 + PIK3R4 + NRBF2 + PIK3C3 + ATG14 by phosphorylation.
The complex of BECN1/BECN2 + PIK3R4 + NRBF2 + PIK3C3 + ATG14 activates 1-Phosphatidyl-1D-myo-inositol 3-phosphate.
1-Phosphatidyl-1D-myo-inositol 3-phosphate activates WIPI1/WIPI2.
ATG2B/ATG2A binds WIPI1/WIPI2.
SOD1 inhibits the complex of PSMA6 group (PSMA6, PSMA2, PSMA4, PSMA7, PSMA8, PSMA5, PSMA1, PSMA3, PSMB6, PSMB7, PSMB3, PSMB2, PSMB5, PSMB1, PSMB4, 114505527 [PSMA3]) + PSMC2 group (PSMC2, PSMC1, PSMC4, PSMC6, PSMC3, PSMC5, PSMD2, PSMD1, PSMD3, PSMD9, PSMD12, PSMD11, PSMD6, PSMD7, PSMD13, PSMD4, PSMD14, PSMD8, ADRM1, SEM1) by phosphorylation.
SOD1 has lost its interaction with PPP3CA group (PPP3CA, PPP3CB, PPP3CC, PPP3R1, PPP3R2).
SOD1 inhibits DERL1.
PPP3CA group has lost its interaction with TARDBP.
TARDBP indirectly inhibits the complex of PSMA6 group + PSMC2 group.
The complex of ULK1/ULK2 + ATG13 + ATG101 activates the complex of BECN1/BECN2 + PIK3R4 + NRBF2 + PIK3C3 + ATG14 by phosphorylation.
NCBP1 binds RNA.
NXF1/NXF3 binds RNA.
ALYREF binds RNA.
NXT1 binds RNA.
SRSF3/SRSF7 binds RNA.
The complex of PRKN + HDAC6 activates TARDBP by ubiquitination.
TARDBP has lost its interaction with RNA.
FUS/114496464 [TLS] has lost its interaction with RNA.
ATXN2L/ATXN2 has lost its interaction with RNA.
HNRNPA3 group (HNRNPA3, HNRNPA1, HNRNPA2B1, 114495329 [HNRNPA1_3], 114497085 [HNRNPA1_3], 114501508 [HNRNPA1_3], 114504649 [HNRNPA1_3], 114512565 [HNRNPA1_3]) has lost its interaction with RNA.
L-Glutamate activates GRIA1 group (GRIA1, GRIA2, GRIN1, GRIN2A, GRIN2B, GRIN2C, GRIN2D).
SOD1 inhibits HSPA5 by phosphorylation.
HSPA5 inhibits ATF6, ERN1 and EIF2AK3 by phosphorylation.
ERN1 activates XBP1 and TRAF2.
TRAF2 activates MAP3K5 and 114499895 [CASP12].
ATF6 induces expression of DDIT3.
EIF2AK3 activates EIF2S1/114500522 [EIF2S1].
EIF2S1/114500522 [EIF2S1] activates ATF4.
ATF4 induces expression of DDIT3.
CHCHD10 has lost its interaction with TARDBP.
VAPB inhibits ATF6 by phosphorylation.
TNF activates TNFRSF1A/TNFRSF1B.
TNFRSF1A/TNFRSF1B activates DAXX.
DAXX activates MAP3K5.
MAP3K5 activates MAP2K3 and MAP2K6 by phosphorylation.
MAP2K6 activates MAPK14 group (MAPK14, MAPK13, MAPK12, MAPK11) by phosphorylation.
MAPK14 group phosphorylates NEFL, NEFM and NEFH.
NEFH inhibits KIF5B group (KIF5B, KIF5C, KIF5A, KLC4, KLC2, KLC3).
NEFM inhibits KIF5B group.
NEFL inhibits KIF5B group.
MAP2K3 activates MAPK14 group by phosphorylation.
NOS1 activates Nitric oxide.
NRG1/NRG2/NRG3 has lost its interaction with ERBB4.
Copper activates SOD1.
SOD1 activates Hydrogen peroxide.
GPX2 group (GPX2, GPX7, GPX1, GPX8, GPX3) activates H2O.
CAT activates H2O.
SOD1 activates Hydroxyl radical.
Hydroxyl radical inhibits NEFL, NEFM and NEFH.
SOD1 inhibits NEFL.
PRPH binds NEFL, NEFM and NEFH.
SOD1 inhibits the complex of HAP1 + DCTN1 group (DCTN1, DCTN2, DCTN3, DCTN4, DCTN5, DCTN6, ACTR1A, ACTR1B, ACTR10) + DNAH8 group (DNAH8, DNAH7, DNAH6, DNAH1, DNAH12, DNAH17, DNAH11, DNAH10, DNAH5, DNAH14, DNAH3, DNAH2, DNAH9, DNALI1, DNAI1, DNAI2, DNAL1, DNAL4).

## Genes
SDHA (114495984): succinate dehydrogenase [ubiquinone] flavoprotein subunit, mitochondrial [K00234; EC 1.3.5.1]
SDHB (114496530): succinate dehydrogenase [ubiquinone] iron-sulfur subunit, mitochondrial isoform X2 [K00235; EC 1.3.5.1]
SDHC (114489436): succinate dehydrogenase (ubiquinone) cytochrome b560 subunit [K00236]
SDHD (114498597): succinate dehydrogenase (ubiquinone) membrane anchor subunit [K00237]
114490131: cytochrome b-c1 complex subunit Rieske, mitochondrial [K00411; EC 7.1.1.8]
CYTB (74550860): ubiquinol-cytochrome c reductase cytochrome b subunit [K00412]
114514573: ubiquinol-cytochrome c reductase cytochrome c1 subunit [K00413]
114501536: ubiquinol-cytochrome c reductase core subunit 1 [K00414]
114498071: ubiquinol-cytochrome c reductase core subunit 2 [K00415]
114498045: ubiquinol-cytochrome c reductase subunit 6 [K00416]
114514714: ubiquinol-cytochrome c reductase subunit 7 [K00417]
114509904: ubiquinol-cytochrome c reductase subunit 8 [K00418]
114509843: ubiquinol-cytochrome c reductase subunit 9 [K00419]
114503093: ubiquinol-cytochrome c reductase subunit 10 [K00420]
GPX2 (114491369): glutathione peroxidase 2 [K00432; EC 1.11.1.9]
GPX7 (114496744): glutathione peroxidase 7 [K00432; EC 1.11.1.9]
GPX1 (114501524): glutathione peroxidase 1 [K00432; EC 1.11.1.9]
GPX8 (114509130): probable glutathione peroxidase 8 [K00432; EC 1.11.1.9]
GPX3 (114509556): glutathione peroxidase 3 [K00432; EC 1.11.1.9]
PIK3C3 (114506610): phosphatidylinositol 3-kinase catalytic subunit type 3 [K00914; EC 2.7.1.137]
CASP1 (114500801): caspase-1 isoform X3 [K01370; EC 3.4.22.36]
APAF1 (114512815): apoptotic protease-activating factor 1 isoform X1 [K02084]
ATP8 (74550854): F-type H+-transporting ATPase subunit 8 [K02125]
ATP6 (74550829): F-type H+-transporting ATPase subunit a [K02126]
ATP5MC3 (114494541): F-type H+-transporting ATPase subunit c [K02128]
114501788: F-type H+-transporting ATPase subunit c [K02128]
ATP5MC1 (114504092): F-type H+-transporting ATPase subunit c [K02128]
ATP5MC2 (114513322): F-type H+-transporting ATPase subunit c [K02128]
114506815: ATP synthase-coupling factor 6, mitochondrial-like [K02131]
ATP5F1A (114506291): F-type H+-transporting ATPase subunit alpha [K02132]
ATP5F1B (114512756): ATP synthase subunit beta, mitochondrial [K02133; EC 7.1.2.2]
ATP5F1D (114504187): F-type H+-transporting ATPase subunit delta [K02134]
ATP5F1E (114506839): F-type H+-transporting ATPase subunit epsilon [K02135]
ATP5F1C (114492458): F-type H+-transporting ATPase subunit gamma [K02136]
ATP5PO (114490049): F-type H+-transporting ATPase subunit O [K02137]
ATP5PD (114502994): F-type H+-transporting ATPase subunit d [K02138]
BAD (114499526): bcl2-associated agonist of cell death isoform X2 [K02158]
BAX (114510992): apoptosis regulator BAX isoform X1 [K02159]
BCL2 (114507071): apoptosis regulator Bcl-2 [K02161]
CASP3 (114508735): caspase-3 [K02187; EC 3.4.22.56]
COX1 (74550851): cytochrome c oxidase subunit I [K02256; EC 7.1.1.9]
COX2 (74550853): cytochrome c oxidase subunit 2 [K02261]
COX3 (74550830): cytochrome c oxidase subunit 3 [K02262]
114492998: cytochrome c oxidase subunit 5a [K02264]
114499638: cytochrome c oxidase subunit 5b [K02265]
114509536: cytochrome c oxidase subunit 6A1, mitochondrial [K02266]
114511032: cytochrome c oxidase subunit 6B1 [K02267]
114511557: cytochrome c oxidase subunit 6B2 [K02267]
114514888: cytochrome c oxidase subunit 6C isoform X1 [K02268]
114493900: cytochrome c oxidase subunit 7A2, mitochondrial [K02270]
114504923: cytochrome c oxidase subunit 7C, mitochondrial-like [K02272]
114509221: cytochrome c oxidase subunit 7C, mitochondrial-like [K02272]
114515153: cytochrome c oxidase subunit 7C, mitochondrial-like [K02272]
114500670: cytochrome c oxidase subunit 8 [K02273]
DAXX (114493976): death domain-associated protein 6 [K02308]
PSMA1 (114500020): proteasome subunit alpha type-1 [K02725; EC 3.4.25.1]
PSMA2 (114507550): proteasome subunit alpha type-2 [K02726; EC 3.4.25.1]
PSMA3 (114491622): proteasome subunit alpha type-3 [K02727; EC 3.4.25.1]
114505527: proteasome subunit alpha type-3-like [K02727; EC 3.4.25.1]
PSMA4 (114488508): proteasome subunit alpha type-4 [K02728; EC 3.4.25.1]
PSMA5 (114489140): proteasome subunit alpha type-5 [K02729; EC 3.4.25.1]
PSMA6 (114493048): proteasome subunit alpha type-6 [K02730; EC 3.4.25.1]
PSMA7 (114506561): proteasome subunit alpha type-7 [K02731; EC 3.4.25.1]
PSMA8 (114506804): proteasome subunit alpha-type 8 [K02731; EC 3.4.25.1]
PSMB1 (114490100): proteasome subunit beta type-1 [K02732; EC 3.4.25.1]
PSMB2 (114497628): proteasome subunit beta type-2 [K02734; EC 3.4.25.1]
PSMB3 (114502709): proteasome subunit beta type-3 [K02735; EC 3.4.25.1]
PSMB4 (114489061): proteasome subunit beta type-4 [K02736; EC 3.4.25.1]
PSMB5 (114492638): proteasome subunit beta type-5 [K02737; EC 3.4.25.1]
PSMB6 (114515030): proteasome subunit beta type-6 [K02738; EC 3.4.25.1]
PSMB7 (114509150): proteasome subunit beta type-7 [K02739; EC 3.4.25.1]
PSMD2 (114489393): 26S proteasome regulatory subunit N1 [K03028]
PSMD4 (114488722): 26S proteasome regulatory subunit N10 [K03029]
PSMD14 (114494286): 26S proteasome regulatory subunit N11 [K03030]
PSMD8 (114511240): 26S proteasome regulatory subunit N12 [K03031]
PSMD1 (114493885): 26S proteasome regulatory subunit N2 [K03032]
PSMD3 (114503323): 26S proteasome regulatory subunit N3 [K03033]
PSMD12 (114502740): 26S proteasome regulatory subunit N5 [K03035]
PSMD11 (114502678): 26S proteasome regulatory subunit N6 [K03036]
PSMD6 (114501684): 26S proteasome regulatory subunit N7 [K03037]
PSMD7 (114488197): 26S proteasome regulatory subunit N8 [K03038]
PSMD13 (114499639): 26S proteasome regulatory subunit N9 [K03039]
PSMC2 (114507510): 26S proteasome regulatory subunit T1 [K03061]
PSMC1 (114491789): 26S proteasome regulatory subunit T2 [K03062]
PSMC4 (114511198): 26S proteasome regulatory subunit T3 [K03063]
PSMC6 (114491696): 26S proteasome regulatory subunit T4 [K03064]
PSMC3 (114499987): 26S proteasome regulatory subunit T5 [K03065]
PSMC5 (114503310): 26S proteasome regulatory subunit T6 [K03066]
TNF (114495334): tumor necrosis factor isoform X1 [K03156]
TNFRSF1A (114514124): tumor necrosis factor receptor superfamily member 1A [K03158]
TRAF2 (114504307): TNF receptor-associated factor 2 [K03173; EC 2.3.2.27]
EIF2S1 (114492274): LOW QUALITY PROTEIN: eukaryotic translation initiation factor 2 subunit 1 [K03237]
114500522: LOW QUALITY PROTEIN: eukaryotic translation initiation factor 2 subunit 1-like [K03237]
CAT (114499361): catalase [K03781; EC 1.11.1.6]
ND1 (74550843): NADH dehydrogenase subunit 1 [K03878; EC 7.1.1.2]
ND2 (74550846): NADH dehydrogenase subunit 2 [K03879; EC 7.1.1.2]
ND3 (74550855): NADH dehydrogenase subunit 3 [K03880; EC 7.1.1.2]
ND4 (74550833): NADH dehydrogenase subunit 4 [K03881; EC 7.1.1.2]
ND4L (74550856): NADH dehydrogenase subunit 4L [K03882; EC 7.1.1.2]
ND5 (74550859): NADH dehydrogenase subunit 5 [K03883; EC 7.1.1.2]
NDUFS1 (114494165): NADH-ubiquinone oxidoreductase 75 kDa subunit, mitochondrial [K03934; EC 7.1.1.2]
NDUFS2 (114489442): NADH dehydrogenase [ubiquinone] iron-sulfur protein 2, mitochondrial [K03935; EC 7.1.1.2]
NDUFS3 (114498654): NADH dehydrogenase [ubiquinone] iron-sulfur protein 3, mitochondrial [K03936; EC 7.1.1.2]
NDUFS4 (114507093): NADH dehydrogenase (ubiquinone) Fe-S protein 4 [K03937]
NDUFS5 (114497218): NADH dehydrogenase (ubiquinone) Fe-S protein 5 [K03938]
NDUFS6 (114503965): NADH dehydrogenase (ubiquinone) Fe-S protein 6 [K03939]
NDUFS7 (114502654): NADH dehydrogenase [ubiquinone] iron-sulfur protein 7, mitochondrial [K03940; EC 7.1.1.2]
NDUFS8 (114499647): NADH dehydrogenase [ubiquinone] iron-sulfur protein 8, mitochondrial [K03941; EC 7.1.1.2]
NDUFV1 (114500248): NADH dehydrogenase [ubiquinone] flavoprotein 1, mitochondrial [K03942; EC 7.1.1.2]
NDUFV2 (114506810): NADH dehydrogenase [ubiquinone] flavoprotein 2, mitochondrial [K03943; EC 7.1.1.2]
114510641: NADH dehydrogenase [ubiquinone] flavoprotein 2, mitochondrial-like [K03943; EC 7.1.1.2]
NDUFV3 (114490883): NADH dehydrogenase (ubiquinone) flavoprotein 3 [K03944]
NDUFA1 (114505128): NADH dehydrogenase (ubiquinone) 1 alpha subcomplex subunit 1 [K03945]
NDUFA2 (114509606): NADH dehydrogenase (ubiquinone) 1 alpha subcomplex subunit 2 [K03946]
114503741: NADH dehydrogenase (ubiquinone) 1 alpha subcomplex subunit 3 [K03947]
NDUFA3 (114511285): NADH dehydrogenase (ubiquinone) 1 alpha subcomplex subunit 3 [K03947]
114513801: cytochrome c oxidase subunit NDUFA4-like [K03948]
NDUFA6 (114513489): NADH dehydrogenase (ubiquinone) 1 alpha subcomplex subunit 6 [K03950]
NDUFA7 (114503119): NADH dehydrogenase (ubiquinone) 1 alpha subcomplex subunit 7 [K03951]
NDUFA8 (114500137): NADH dehydrogenase (ubiquinone) 1 alpha subcomplex subunit 8 [K03952]
NDUFA9 (114513370): NADH dehydrogenase (ubiquinone) 1 alpha subcomplex subunit 9 [K03953]
NDUFA10 (114495161): NADH dehydrogenase (ubiquinone) 1 alpha subcomplex subunit 10 [K03954]
NDUFAB1 (114511570): NADH dehydrogenase (ubiquinone) 1 alpha/beta subcomplex 1, acyl-carrier protein [K03955]
NDUFA11 (114503529): NADH dehydrogenase (ubiquinone) 1 alpha subcomplex subunit 11 [K03956]
NDUFB1 (114493073): NADH dehydrogenase (ubiquinone) 1 beta subcomplex subunit 1 [K03957]
NDUFB2 (114508121): NADH dehydrogenase (ubiquinone) 1 beta subcomplex subunit 2 [K03958]
NDUFB3 (114494637): NADH dehydrogenase (ubiquinone) 1 beta subcomplex subunit 3 [K03959]
114501792: NADH dehydrogenase (ubiquinone) 1 beta subcomplex subunit 3 [K03959]
NDUFB4 (114490566): NADH dehydrogenase (ubiquinone) 1 beta subcomplex subunit 4 [K03960]
NDUFB5 (114490531): NADH dehydrogenase (ubiquinone) 1 beta subcomplex subunit 5 [K03961]
NDUFB6 (114510684): NADH dehydrogenase (ubiquinone) 1 beta subcomplex subunit 6 [K03962]
NDUFB7 (114502623): NADH dehydrogenase (ubiquinone) 1 beta subcomplex subunit 7 [K03963]
NDUFB8 (114496026): NADH dehydrogenase (ubiquinone) 1 beta subcomplex subunit 8 [K03964]
114510806: NADH dehydrogenase (ubiquinone) 1 beta subcomplex subunit 8 [K03964]
114499356: NADH dehydrogenase (ubiquinone) 1 beta subcomplex subunit 9 [K03965]
NDUFB9 (114514634): NADH dehydrogenase (ubiquinone) 1 beta subcomplex subunit 9 [K03965]
NDUFB10 (114499642): NADH dehydrogenase (ubiquinone) 1 beta subcomplex subunit 10 [K03966]
NDUFC1 (114503420): NADH dehydrogenase (ubiquinone) 1 subunit C1 [K03967]
NDUFC2 (114499635): NADH dehydrogenase (ubiquinone) 1 subunit C2 [K03968]
PPP3CA (114492341): serine/threonine-protein phosphatase 2B catalytic subunit alpha isoform isoform X1 [K04348; EC 3.1.3.16]
PPP3CB (114497754): serine/threonine-protein phosphatase 2B catalytic subunit beta isoform isoform X4 [K04348; EC 3.1.3.16]
PPP3CC (114503003): serine/threonine-protein phosphatase 2B catalytic subunit gamma isoform isoform X2 [K04348; EC 3.1.3.16]
ATF4 (114512782): cyclic AMP-dependent transcription factor ATF-4 [K04374]
RAC1 (114509515): ras-related C3 botulinum toxin substrate 1 isoform X1 [K04392]
CASP9 (114497767): caspase-9 [K04399; EC 3.4.22.62]
MAP3K5 (114494013): mitogen-activated protein kinase kinase kinase 5 isoform X2 [K04426; EC 2.7.11.25]
MAP2K3 (114515272): dual specificity mitogen-activated protein kinase kinase 3 [K04432; EC 2.7.12.2]
MAP2K6 (114503069): dual specificity mitogen-activated protein kinase kinase 6 isoform X2 [K04433; EC 2.7.12.2]
MAPK14 (114493876): mitogen-activated protein kinase 14 isoform X1 [K04441; EC 2.7.11.24]
MAPK13 (114493878): mitogen-activated protein kinase 13 isoform X2 [K04441; EC 2.7.11.24]
MAPK12 (114513098): mitogen-activated protein kinase 12 [K04441; EC 2.7.11.24]
MAPK11 (114513304): mitogen-activated protein kinase 11 isoform X2 [K04441; EC 2.7.11.24]
TP53 (114515376): cellular tumor antigen p53 isoform X1 [K04451]
DDIT3 (114512688): DNA damage-inducible transcript 3 protein [K04452]
UBQLN4 (114488759): ubiquilin [K04523]
114500558: ubiquilin [K04523]
UBQLN2 (114504552): ubiquilin [K04523]
UBQLN1 (114508810): ubiquilin [K04523]
PRKN (114490084): E3 ubiquitin-protein ligase parkin [K04556; EC 2.3.2.31]
SOD1 (114490054): superoxide dismutase [Cu-Zn] [K04565; EC 1.15.1.1]
CCS (114499581): copper chaperone for superoxide dismutase [K04569]
BCL2L1 (114506927): bcl-2-like protein 1 [K04570]
NEFL (114502828): neurofilament light polypeptide [K04572]
NEFM (114503213): neurofilament medium polypeptide (neurofilament 3) [K04573]
NEFH (114510430): neurofilament heavy polypeptide [K04574]
ALS2 (114493962): amyotrophic lateral sclerosis 2 protein [K04575]
HAP1 (114503045): huntingtin-associated protein 1 [K04647]
DCTN1 (114500452): dynactin 1 [K04648]
BID (114508724): BH3-interacting domain death agonist [K04726]
114499895: LOW QUALITY PROTEIN: inactive caspase-12-like [K04741; EC 3.4.22.-]
ITPR3 (114493819): inositol 1,4,5-trisphosphate receptor type 3 isoform X2 [K04960]
ERBB4 (114494770): receptor tyrosine-protein kinase erbB-4 isoform X1 [K05085; EC 2.7.10.1]
TNFRSF1B (114497620): tumor necrosis factor receptor superfamily member 1B [K05141]
GRIA1 (114509227): glutamate receptor 1 [K05197]
GRIA2 (114502356): glutamate receptor 2 [K05198]
GRIN1 (114500715): glutamate receptor ionotropic, NMDA 1 isoform X2 [K05208]
GRIN2A (114503314): glutamate receptor ionotropic, NMDA 2A [K05209]
GRIN2B (114514185): glutamate receptor ionotropic, NMDA 2B [K05210]
GRIN2C (114503958): glutamate receptor ionotropic, NMDA 2C isoform X1 [K05211]
GRIN2D (114511731): glutamate receptor ionotropic, NMDA 2D [K05212]
TBK1 (114513223): LOW QUALITY PROTEIN: serine/threonine-protein kinase TBK1 [K05410; EC 2.7.11.10]
NRG1 (114508589): neuregulin 1 [K05455]
NRG2 (114509236): neuregulin 2 [K05456]
NRG3 (114498120): neuregulin 3 [K05457]
SLC1A2 (114499497): solute carrier family 1 (glial high affinity glutamate transporter), member 2 [K05613]
PINK1 (114496669): serine/threonine-protein kinase PINK1, mitochondrial [K05688; EC 2.7.11.1]
ACTG1 (114504029): actin, cytoplasmic 2 [K05692]
ACTB (114509151): actin, cytoplasmic 1 [K05692]
PFN2 (114489531): profilin-2 isoform X2 [K05759]
PFN4 (114501014): profilin-4 isoform X2 [K05759]
114501327: profilin-1-like [K05759]
PFN3 (114509098): profilin-3 [K05759]
PFN1 (114515008): profilin-1 [K05759]
VDAC1 (114509433): voltage-dependent anion-selective channel protein 1 [K05862]
PPP3R1 (114498589): calcineurin subunit B type 1 isoform X1 [K06268]
PPP3R2 (114512239): calcineurin subunit B type 2 [K06268]
ADRM1 (114506357): 26S proteasome regulatory subunit N13 [K06691]
PSMD9 (114509750): 26S proteasome regulatory subunit N4 [K06693]
MTOR (114496034): serine/threonine-protein kinase mTOR [K07203; EC 2.7.11.1]
TUBAL3 (114492318): tubulin alpha chain-like 3 [K07374]
114494211: tubulin alpha-1D chain-like isoform X1 [K07374]
114495658: tubulin alpha-4A chain [K07374]
TUBA8 (114508573): tubulin alpha-8 chain isoform X1 [K07374]
114509275: tubulin alpha-3 chain [K07374]
114510140: LOW QUALITY PROTEIN: tubulin alpha-3 chain [K07374]
114512626: LOW QUALITY PROTEIN: tubulin alpha chain-like [K07374]
114513013: tubulin alpha-1A chain [K07374]
114513014: tubulin alpha-1B chain isoform X1 [K07374]
TUBA1C (114513015): tubulin alpha-1C chain isoform X2 [K07374]
TUBB3 (114490129): tubulin beta-3 chain [K07375]
TUBB4B (114492487): tubulin beta-4B chain [K07375]
TUBB (114493854): tubulin beta chain [K07375]
114497283: tubulin beta-2A chain isoform X1 [K07375]
TUBB2B (114498078): tubulin beta-2B chain [K07375]
TUBB4A (114502734): tubulin beta-4A chain isoform X1 [K07375]
TUBB1 (114506144): tubulin beta-1 chain [K07375]
TUBB6 (114506399): tubulin beta-6 chain [K07375]
PRPH (114513134): peripherin [K07607]
RAB1A (114499567): ras-related protein Rab-1A [K07874]
RAB5A (114501435): ras-related protein Rab-5A [K07887]
RAB8A (114503502): ras-related protein Rab-8A [K07901]
RAB39B (114505246): Ras-related protein Rab-39B [K07925]
ULK2 (114515150): serine/threonine-protein kinase ULK2 isoform X1 [K08269; EC 2.7.11.1]
ATG13 (114499357): autophagy-related protein 13 [K08331]
PIK3R4 (114501456): phosphoinositide 3-kinase regulatory subunit 4 [K08333; EC 2.7.11.1]
BECN1 (114502486): beclin [K08334]
BECN2 (114512273): beclin [K08334]
114499664: cytochrome c-like [K08738]
114506519: cytochrome c-like [K08738]
114506811: cytochrome c-like [K08738]
114508100: cytochrome c [K08738]
ERN1 (114503814): serine/threonine-protein kinase/endoribonuclease IRE1 isoform X1 [K08852; EC 2.7.11.1, 3.1.26.-]
EIF2AK3 (114496093): eukaryotic translation initiation factor 2-alpha kinase 3 [K08860; EC 2.7.11.1]
XBP1 (114509452): LOW QUALITY PROTEIN: X-box-binding protein 1 [K09027]
ATF6 (114489491): cyclic AMP-dependent transcription factor ATF-6 alpha [K09054]
TPR (114512174): nucleoprotein TPR isoform X1 [K09291]
HSPA5 (114513346): endoplasmic reticulum chaperone BiP [K09490; EC 5.6.1.10]
KIF5B (114493385): kinesin-1 heavy chain [K10396; EC 5.6.1.3]
KIF5C (114493947): kinesin heavy chain [K10396; EC 5.6.1.3]
KIF5A (114514097): kinesin heavy chain isoform X2 [K10396; EC 5.6.1.3]
KLC4 (114494442): kinesin light chain 4 [K10407]
KLC2 (114500647): kinesin light chain 2 isoform X1 [K10407]
KLC3 (114511321): kinesin light chain 3 isoform X1 [K10407]
DNAH8 (114494372): dynein axonemal heavy chain [K10408]
DNAH7 (114494796): dynein axonemal heavy chain [K10408]
DNAH6 (114500280): dynein axonemal heavy chain [K10408]
DNAH1 (114501336): dynein axonemal heavy chain [K10408]
DNAH12 (114502129): dynein axonemal heavy chain [K10408]
DNAH17 (114502864): dynein axonemal heavy chain [K10408]
DNAH11 (114508169): dynein axonemal heavy chain [K10408]
DNAH10 (114509345): dynein axonemal heavy chain [K10408]
DNAH5 (114509868): dynein axonemal heavy chain [K10408]
DNAH14 (114512460): dynein axonemal heavy chain [K10408]
DNAH3 (114512537): dynein axonemal heavy chain [K10408]
DNAH2 (114515111): dynein axonemal heavy chain [K10408]
DNAH9 (114515261): dynein axonemal heavy chain [K10408]
DNAI1 (114497528): dynein axonemal intermediate chain 1 [K10409]
DNALI1 (114497409): dynein axonemal light intermediate chain 1 [K10410]
DNAL1 (114492297): dynein axonemal light chain 1 [K10411]
DNAL4 (114513601): dynein axonemal light chain 4 [K10412]
DCTN2 (114514100): dynactin 2 [K10424]
DCTN3 (114509732): dynactin 3 [K10425]
DCTN4 (114509811): dynactin 4 [K10426]
DCTN5 (114498664): dynactin 5 [K10427]
DCTN6 (114508699): dynactin 6 [K10428]
MAP1LC3B (114488171): microtubule-associated protein 1 light chain [K10435]
MAP1LC3A (114506952): microtubule-associated protein 1 light chain [K10435]
MAP1LC3C (114512457): microtubule-associated protein 1 light chain [K10435]
SETX (114511550): probable helicase senataxin isoform X1 [K10706; EC 5.6.2.5, 5.6.2.3]
VAPB (114506413): vesicle-associated membrane protein-associated protein B [K10707]
SEM1 (114507713): 26S proteasome complex subunit SEM1 [K10881]
DNAI2 (114503308): dynein axonemal intermediate chain 2 [K11143]
NDUFB11 (114504755): NADH dehydrogenase (ubiquinone) 1 beta subcomplex subunit 11 [K11351]
NDUFA12 (114513572): NADH dehydrogenase (ubiquinone) 1 alpha subcomplex subunit 12 [K11352]
NDUFA13 (114504070): NADH dehydrogenase (ubiquinone) 1 alpha subcomplex subunit 13 [K11353]
HDAC6 (114504629): histone deacetylase 6 isoform X1 [K11407; EC 3.5.1.98]
TOMM40L (114489415): mitochondrial import receptor subunit TOM40 [K11518]
TOMM40 (114511332): mitochondrial import receptor subunit TOM40 [K11518]
DERL1 (114514702): Derlin-1 [K11519]
RANBP2 (114496000): LOW QUALITY PROTEIN: E3 SUMO-protein ligase RanBP2 [K12172; EC 2.3.2.-]
CHMP2B (114490888): charged multivesicular body protein 2b [K12192]
TANK (114494274): TRAF family member-associated NF-kappa-B activator isoform X1 [K12650]
HNRNPA3 (114494820): LOW QUALITY PROTEIN: heterogeneous nuclear ribonucleoprotein A3 [K12741]
114495329: LOW QUALITY PROTEIN: heterogeneous nuclear ribonucleoprotein A1-like [K12741]
114497085: LOW QUALITY PROTEIN: heterogeneous nuclear ribonucleoprotein A3-like [K12741]
114501508: LOW QUALITY PROTEIN: heterogeneous nuclear ribonucleoprotein A1-like [K12741]
114504649: LOW QUALITY PROTEIN: heterogeneous nuclear ribonucleoprotein A3-like [K12741]
114512565: LOW QUALITY PROTEIN: heterogeneous nuclear ribonucleoprotein A1-like [K12741]
HNRNPA1 (114514036): heterogeneous nuclear ribonucleoprotein A1 isoform X1 [K12741]
ALYREF (114503912): THO complex subunit 4 isoform X1 [K12881]
NCBP1 (114496022): nuclear cap-binding protein subunit 1 isoform X1 [K12882]
SRSF3 (114495662): serine/arginine-rich splicing factor 3 [K12892]
SRSF7 (114499183): serine/arginine-rich splicing factor 7 [K12896]
FUS (114491559): RNA-binding protein FUS [K13098]
114496464: RNA-binding protein FUS [K13098]
HNRNPA2B1 (114507552): heterogeneous nuclear ribonucleoproteins A2/B1 isoform X1 [K13158]
MATR3 (114509114): matrin 3 [K13213]
NOS1 (114509381): nitric oxide synthase, brain isoform X1 [K13240; EC 1.14.13.39]
NOS2 (114503016): nitric oxide synthase, inducible isoform X2 [K13241; EC 1.14.13.39]
VCP (114511303): transitional endoplasmic reticulum ATPase isoform X1 [K13525]
114489679: LOW QUALITY PROTEIN: protein SEC13 homolog [K14004]
SEC13 (114502000): protein SEC13 homolog [K14004]
NXF1 (114499314): nuclear RNA export factor 1 [K14284]
NXF3 (114504877): LOW QUALITY PROTEIN: nuclear RNA export factor 3 [K14284]
NXT1 (114506411): NTF2-related export protein 1 [K14285]
NUP50 (114513685): nuclear pore complex protein Nup50 isoform X2 [K14295]
NUP153 (114497722): nuclear pore complex protein Nup153 isoform X1 [K14296]
NUP98 (114498418): nuclear pore complex protein Nup98-Nup96 isoform X2 [K14297]
RAE1 (114506718): mRNA export factor [K14298]
SEH1L (114506563): LOW QUALITY PROTEIN: nucleoporin SEH1 [K14299]
NUP133 (114512276): nuclear pore complex protein Nup133 isoform X1 [K14300]
NUP107 (114513162): nuclear pore complex protein Nup107 isoform X1 [K14301]
NUP37 (114514084): nucleoporin Nup37 [K14302]
NUP160 (114499003): nuclear pore complex protein Nup160 [K14303]
NUP85 (114502785): nuclear pore complex protein Nup85 [K14304]
NUP43 (114494347): nucleoporin Nup43 [K14305]
NUP62 (114510934): nuclear pore glycoprotein p62 [K14306]
NUP58 (114490468): nucleoporin p58/p45 isoform X1 [K14307]
NUP54 (114492486): nucleoporin p54 isoform X1 [K14308]
NUP93 (114488093): nuclear pore complex protein Nup93 isoform X1 [K14309]
NUP205 (114507592): nuclear pore complex protein Nup205 [K14310]
NUP188 (114496050): nucleoporin NUP188 homolog [K14311]
NUP155 (114507491): nuclear pore complex protein Nup155 [K14312]
NUP35 (114494687): nucleoporin NUP35 isoform X2 [K14313]
NUP210L (114488954): LOW QUALITY PROTEIN: nuclear pore membrane glycoprotein 210-like [K14314]
NUP210 (114490525): nuclear pore membrane glycoprotein 210 [K14314]
NDC1 (114496606): nucleoporin NDC1 [K14315]
POM121L2 (114489513): POM121-like protein 2 [K14316]
POM121C (114508341): LOW QUALITY PROTEIN: nuclear envelope pore membrane protein POM 121C [K14316]
NUP214 (114499806): nuclear pore complex protein Nup214 [K14317]
NUP88 (114515106): nuclear pore complex protein Nup88 isoform X2 [K14318]
SQSTM1 (114509393): sequestosome-1 isoform X1 [K14381]
ACTR1A (114497850): alpha-centractin [K16575]
ACTR1B (114500159): LOW QUALITY PROTEIN: beta-centractin [K16575]
ACTR10 (114492722): actin-related protein 10 [K16576]
ANG (114490305): angiogenin [K16631; EC 3.1.27.-]
ANXA7 (114496596): annexin A7 isoform X3 [K17095]
ANXA11 (114496721): annexin A11 [K17095]
RB1CC1 (114501526): RB1-inducible coiled-coil protein 1 [K17589]
ATG14 (114492675): beclin 1-associated autophagy-related key regulator [K17889]
ATG2B (114492244): autophagy-related protein 2 [K17906]
ATG2A (114499537): autophagy-related protein 2 [K17906]
WIPI1 (114503190): autophagy-related protein 18 [K17908]
WIPI2 (114509148): autophagy-related protein 18 [K17908]
AMBRA1 (114499714): activating molecule in BECN1-regulated autophagy protein 1 [K17985]
GLE1 (114501306): nucleoporin GLE1 [K18723]
SPG11 (114491473): spatacsin [K19026]
ATG101 (114513776): autophagy-related protein 101 [K19730]
OPTN (114492437): optineurin [K19946]
SIGMAR1 (114503982): sigma non-opioid intracellular receptor [K20719]
MCU (114496429): calcium uniporter protein, mitochondrial isoform X1 [K20858]
NRBF2 (114497459): nuclear receptor-binding factor 2 [K21246]
ULK1 (114489729): serine/threonine-protein kinase ULK1 isoform X1 [K21357; EC 2.7.11.1]
CHCHD10 (114509608): coiled-coil-helix-coiled-coil-helix domain-containing protein 10 [K22759]
FIG4 (114494736): phosphatidylinositol 3,5-bisphosphate 5-phosphatase [K22913; EC 3.1.3.-]
TARDBP (114496008): TAR DNA-binding protein 43 [K23600]
C9orf72 (114497308): guanine nucleotide exchange protein C9orf72 [K23609]
WDR41 (114506352): WD repeat-containing protein 41 [K23610]
SMCR8 (114515011): guanine nucleotide exchange protein SMCR8 [K23611]
ATXN2L (114496475): ataxin-2-like protein isoform X1 [K23625]
ATXN2 (114509126): ataxin-2 isoform X3 [K23625]

Name of this pathway: Amyotrophic lateral sclerosis - Phyllostomus discolor (pale spear-nosed bat)
KEGG pathway pdic05014
Class: Human Diseases > Neurodegenerative disease
